Path2Models BMID000000140319: Dioxin degradation
Organism: Plasmodium falciparum (isolate 3D7)
1 reaction.
The model assigns no subsystems; reactions are grouped by the KEGG pathway of their KEGG reaction, so a group may be only a fragment of its pathway. Arrows are two-way because the pipeline did not curate directions.

reaction | equation | compartment | EC | gene rule | PMID
MNXR353_i: acetaldehyde:NAD+ oxidoreductase (CoA-acetylating) | H(+) + NADH(2-) + acetyl-CoA(4-) <-> CoA + acetaldehyde + NAD(+) | intracellular | 1.2.1.10 | - | -